A KEGG organism pathway
Organism: Methylovirgula ligni (Prokaryotes > Bacteria > Alphaproteobacteria > Methylovirgula)
The steps and any description are KEGG's general ones. This genome's genes are matched to them by orthology.

[Genes]
* CWB41_08395: gliding motility-associated lipoprotein GldK [K13444; EC 1.8.3.7]
* CWB41_03310: hypothetical protein [K24915]

Name of this pathway: Lysosome - Methylovirgula ligni
KEGG pathway mlg04142
Class: Cellular Processes > Transport and catabolism
